# Csa02g001100 targets

Organism: Camelina sativa
Source: PlantRegMap
Method: promoter motif matches that lie in conserved elements or pass the FunTFBS conservation filter

Targets with a functional binding site (FunTFBS) (84):
Csa01g028140, Csa02g009740, Csa02g031960, Csa02g069980, Csa02g070620, Csa02g071540, Csa02g071550, Csa03g005940, Csa03g005950, Csa03g014090, Csa03g021090, Csa03g025370, Csa03g026240, Csa04g039640, Csa04g049000, Csa05g041280, Csa05g067300, Csa05g067360, Csa05g085670, Csa05g094770, Csa05g094780, Csa06g012620, Csa06g040880, Csa06g040890, Csa06g049790,
Csa07g019230, Csa07g027930, Csa07g035700, Csa07g036590, Csa07g039600, Csa08g006590, Csa08g027790, Csa08g054280, Csa08g054710, Csa08g055030, Csa08g057100, Csa08g057150, Csa09g078040, Csa09g078340, Csa09g084010, Csa09g084950, Csa10g001780, Csa10g016470, Csa11g001970, Csa11g073930, Csa11g088070, Csa11g099350, Csa11g102450, Csa11g103800, Csa12g016000,
Csa12g046870, Csa12g047030, Csa12g047040, Csa13g001960, Csa13g009360, Csa13g011640, Csa13g012050, Csa13g017380, Csa13g018110, Csa14g012130, Csa15g009950, Csa15g045700, Csa16g021590, Csa16g038370, Csa16g051820, Csa17g007080, Csa17g007530, Csa17g011040, Csa17g011050, Csa17g011660, Csa17g014290, Csa17g016350, Csa17g030840, Csa18g035940, Csa18g039970,
Csa19g012010, Csa19g012040, Csa19g034060, Csa20g009690, Csa20g012780, Csa20g013130, Csa20g015580, Csa20g021760, Csa20g055310
